Organism: Botrytis elliptica. Proteins placed by automatic annotation (unreviewed entries).

Sub-pathway: malonyl-CoA from acetyl-CoA
Step 1 of 1: biotin carboxylase (EC 6.3.4.14); acetyl-CoA carboxylase (EC 6.4.1.2). Genes: BELL_0310g00050 (A0A4Z1JK35)
  N(6)-biotinyl-L-lysyl-[protein] + hydrogencarbonate + ATP = N(6)-carboxybiotinyl-L-lysyl-[protein] + ADP + phosphate + H(+) [RHEA:13501]
  hydrogencarbonate + acetyl-CoA + ATP = malonyl-CoA + ADP + phosphate + H(+) [RHEA:11308]

Pathway: malonyl-CoA biosynthesis (lipid metabolism) in Botrytis elliptica.
